MapMan bin: RNA biosynthesis > transcriptional regulation > transcriptional repression > transcriptional co-repressor (AFP/NINJA)
Species: Ceratophyllum demersum
Database: MapMan bin assignment (PLAZA 5.0)
Identifier: 15.5.51.3
Parent bin: RNA biosynthesis > transcriptional regulation > transcriptional repression

Genes assigned to this bin (6):
- CDE02G1134
- CDE04G3141
- CDE05G0303
- CDE05G2925
- CDE06G1911
- CDE09G0249
